Organism: Ananas comosus
Source: MapMan bin assignment (PLAZA 5.0)

Genes assigned to this bin (3):
- Aco003499
- Aco003712
- Aco024034

MapMan bin: Cell cycle organisation > cell cycle control > cyclin-dependent regulation > cyclin-dependent protein kinase complex > catalytic component CDKG
Identifier: 13.1.1.2.7
Parent bin: Cell cycle organisation > cell cycle control > cyclin-dependent regulation > cyclin-dependent protein kinase complex
